One subsystem of EMBL GEMs Flavobacterium ummariense DS 12, a genome-scale metabolic model of Flavobacterium ummariense DS 12: 5 reactions and 6 genes.
The model file names no subsystems; reactions are grouped by the subsystem or pathway that their identifiers have in BiGG, VMH, KEGG or MetaCyc, so a group may be only a fragment of its pathway.

1. Histidase r, EC 4.3.1.3
   L-Histidine => Ammonium + Urocanate  (cytosol)
   Genes: WP_091523857.1

2. Urocanase, EC 4.2.1.49
   H2O + Urocanate => 4-Imidazolone-5-propanoate  (cytosol)
   Genes: WP_091522806.1

3. Imidazolonepropionase, EC 3.5.2.7
   H2O + 4-Imidazolone-5-propanoate => H+ + N-Formimidoyl-L-glutamate  (cytosol)
   Genes: WP_091519499.1

4. Formimidoylglutamase, EC 3.5.3.8
   H+ + H2O + N-Formimidoyl-L-glutamate => L-Glutamate + Formamide  (cytosol)
   Genes: WP_091519502.1 or WP_091522544.1

5. Phosphoribosylpyrophosphate synthetase, EC 2.7.6.1
   ATP + Alpha-D-Ribose 5-phosphate <=> AMP + H+ + 5-Phospho-alpha-D-ribose 1-diphosphate  (cytosol)
   Genes: WP_091526399.1

Subsystem: Histidine metabolism